# beta-Lactam resistance - Sinorhizobium numidicum
KEGG pathway enu01501
Organism: Sinorhizobium numidicum (Prokaryotes > Bacteria > Alphaproteobacteria > Sinorhizobium)
The steps and any description are KEGG's general ones. This genome's genes are matched to them by orthology.
Class: Human Diseases > Drug resistance: antimicrobial

The beta-lactam antibiotics are the most widely used group of antibiotics, which exert their effect by interfering with the structural crosslinking of peptidoglycans in bacterial cell walls. Over the past decades, a rapid increase in the number of beta-lactam-resistant clinical isolates is observed. Bacterial resistance to beta-lactam antibiotics can be achieved by any of the following strategies: producing inactivating enzymes called beta-lactamases, altering the beta-lactam targets of penicillin-binding proteins (PBPs), reducing transport of beta-lactams into the periplasmic space via changes in porins, and using the mechanisms for exclusion of beta-lactams by way of efflux pumps. Resistance may result from intrinsic properties of organisms, through gene mutations, and through plasmid- and transposon-specified genes.

Interactions and regulation (reference wiring, genes placed by orthology)
  UDPMurNAc(oyl-L-Ala-D-gamma-Glu-L-Lys-D-Ala-D-Ala) inhibits PYH37_000955 [ampR].
  PYH37_000955 [ampR] represses expression of PYH37_000754 [ampC].
  PYH37_002378 [nalD] represses expression of PYH37_002380 [acrA] and PYH37_002379 [acrB].
  PYH37_000754 [ampC] inhibits beta-Lactam antibiotics.
  beta-Lactam antibiotics inhibits PYH37_002371 [mrcA]/PYH37_003247 [mrcA]/PYH37_003573 [mrcA], PYH37_004651 [ftsI] and the complex of PYH37_002379 [acrB] + PYH37_002380 [acrA] + tolC.
  beta-Lactam antibiotics indirectly activates PYH37_000764 [ampG] and oppB group (oppB, PYH37_000725 [oppA], PYH37_000727 [oppC], PYH37_000728 [oppF]).
  oppB group indirectly activates nagZ.
  PYH37_000764 [ampG] indirectly activates nagZ.
  nagZ indirectly inhibits PYH37_000955 [ampR].
  bla inhibits beta-Lactam antibiotics.

Genes
  PYH37_000764: RhtX/FptX family siderophore transporter [K08218]
  nagZ (PYH37_003774): beta-N-acetylhexosaminidase [K01207; EC 3.2.1.52]
  PYH37_000955: LysR family transcriptional regulator [K17850]
  PYH37_000754: beta-lactamase [K01467; EC 3.5.2.6]
  PYH37_000725: peptide ABC transporter substrate-binding protein [K15580]
  oppB (PYH37_000726): oligopeptide ABC transporter permease OppB [K15581]
  PYH37_000727: ABC transporter permease subunit [K15582]
  PYH37_000728: ABC transporter ATP-binding protein [K10823, K15583]
  bla (PYH37_000956): class A beta-lactamase [K17836; EC 3.5.2.6]
  PYH37_002378: TetR family transcriptional regulator [K18135]
  PYH37_002380: efflux RND transporter periplasmic adaptor subunit [K03585]
  PYH37_002379: multidrug efflux RND transporter permease subunit [K18138]
  tolC (PYH37_003763): outer membrane channel protein TolC [K12340]
  PYH37_002371: penicillin-binding protein [K05366; EC 2.4.99.28, 3.4.16.4]
  PYH37_003247: penicillin-binding protein [K05366; EC 2.4.99.28, 3.4.16.4]
  PYH37_003573: penicillin-binding protein 1A [K05366; EC 2.4.99.28, 3.4.16.4]
  PYH37_004651: penicillin-binding protein 2 [K03587; EC 3.4.16.4]
